One subsystem of Path2Models BMID000000140990, a genome-scale metabolic model of Rickettsia philipii (strain 364D): 6 reactions and 8 genes.
The model assigns no subsystems; reactions are grouped by the KEGG pathway of their KEGG reaction, so a group may be only a fragment of its pathway. Arrows are two-way because the pipeline did not curate directions.

1. pyruvate:thiamin diphosphate acetaldehydetransferase (decarboxylating), EC 1.2.4.1, 2.2.1.6, 4.1.1.1
   H(+) + H(+) + pyruvate + Thiamine diphosphate <=> CO(2) + 2-Hydroxyethyl-ThPP  (intracellular)
   Genes: RSA_01920 or RSA_01925 or RSA_03850 or RSA_04265 or RSA_06810

2. R03270, EC 1.2.4.1
   H(+) + [Dihydrolipoyllysine-residue acetyltransferase] S-acetyldihydrolipoyllysine + Thiamine diphosphate <=> 2-Hydroxyethyl-ThPP + Enzyme N6-(lipoyl)lysine  (intracellular)
   Genes: RSA_01920 or RSA_01925 or RSA_03850 or RSA_04265 or RSA_06810

3. enzyme N6-(dihydrolipoyl)lysine:NAD+ oxidoreductase, EC 1.8.1.4
   H(+) + NADH(2-) + Enzyme N6-(lipoyl)lysine <=> dihydrolipoylprotein + NAD(+)  (intracellular)
   Genes: RSA_04265 or RSA_06810 or RSA_01240 or RSA_01250 or RSA_01920 or RSA_01925 or RSA_03850

4. acetyl-CoA:enzyme N6-(dihydrolipoyl)lysine S-acetyltransferase, EC 2.3.1.12
   dihydrolipoylprotein + acetyl-CoA(4-) <=> CoA + [Dihydrolipoyllysine-residue acetyltransferase] S-acetyldihydrolipoyllysine  (intracellular)
   Genes: RSA_03850 or RSA_01920 or RSA_01925 or RSA_04265 or RSA_06810

5. pyruvate:ferredoxin 2-oxidoreductase (CoA-acetylating), EC 1.2.7.-, 1.2.7.1
   H(+) + CO(2) + reduced ferredoxin + acetyl-CoA(4-) <=> CoA + oxidized ferredoxin + pyruvate  (intracellular)
   Genes: RSA_01920 or RSA_01925 or RSA_03850 or RSA_04265 or RSA_06810

6. ATP:pyruvate 2-O-phosphotransferase, EC 2.7.1.40
   pyruvate + ATP <=> H(+) + ADP + phosphoenolpyruvate  (intracellular)
   Genes: RSA_00470

Genes: RSA_01920, RSA_01925, RSA_03850, RSA_04265, RSA_06810, RSA_01240, RSA_01250, RSA_00470

Subsystem: Glycolysis / Gluconeogenesis